Fatty acid biosynthesis - Bombus affinis (rusty patched bumble bee)
KEGG pathway baff00061
Organism: Bombus affinis (rusty patched bumble bee) (Eukaryotes > Animals > Insects > Hymenoptera)
Genes are placed on KEGG's reference pathway by orthology. The organism may not use every step.
Class: Metabolism > Lipid metabolism

Fatty acid biosynthesis, elongation (module M00083, complete in this genome)
Step 1: Acetyl-[acyl-carrier protein] + Malonyl-[acyl-carrier protein] => Acetoacetyl-[acp]. Acetyl-[acyl-carrier protein] + Malonyl-[acyl-carrier protein] <=> Acetoacetyl-[acp] + CO2 + Acyl-carrier protein (R04355, EC 2.3.1.179, 2.3.1.85). Catalysed by fatty acid synthase, animal type: FASN1 (126920648), 126924888; 3-oxoacyl-[acyl-carrier-protein] synthase II: 126916620.
Step 2: Acetoacetyl-[acp] <=> (3R)-3-Hydroxybutanoyl-[acyl-carrier protein]. (3R)-3-Hydroxybutanoyl-[acyl-carrier protein] + NADP+ <=> Acetoacetyl-[acp] + NADPH + H+ (R04533, EC 2.3.1.85). Catalysed by fatty acid synthase, animal type: FASN1, 126924888.
Step 3: (3R)-3-Hydroxybutanoyl-[acyl-carrier protein] <=> But-2-enoyl-[acyl-carrier protein]. (3R)-3-Hydroxybutanoyl-[acyl-carrier protein] <=> But-2-enoyl-[acyl-carrier protein] + H2O (R04428, EC 2.3.1.85). Catalysed by fatty acid synthase, animal type: FASN1, 126924888.
Step 4: But-2-enoyl-[acyl-carrier protein] <=> Butyryl-[acp]. Butyryl-[acp] + NADP+ <=> But-2-enoyl-[acyl-carrier protein] + NADPH + H+ (R04430, EC 2.3.1.85, 1.3.1.-). Catalysed by fatty acid synthase, animal type: FASN1, 126924888; mitochondrial enoyl-[acyl-carrier protein] reductase / trans-2-enoyl-CoA reductase: 126923345.
Step 5: Butyryl-[acp] + Malonyl-[acyl-carrier protein] => 3-Oxohexanoyl-[acp]. Butyryl-[acp] + Malonyl-[acyl-carrier protein] <=> 3-Oxohexanoyl-[acp] + CO2 + Acyl-carrier protein (R04952, EC 2.3.1.179, 2.3.1.85). Catalysed by fatty acid synthase, animal type: FASN1, 126924888; 3-oxoacyl-[acyl-carrier-protein] synthase II: 126916620.
Step 6: 3-Oxohexanoyl-[acp] <=> (3R)-3-Hydroxyhexanoyl-[acyl-carrier protein]. (3R)-3-Hydroxyhexanoyl-[acyl-carrier protein] + NADP+ <=> 3-Oxohexanoyl-[acp] + NADPH + H+ (R04953, EC 2.3.1.85). Catalysed by fatty acid synthase, animal type: FASN1, 126924888.
Step 7: (3R)-3-Hydroxyhexanoyl-[acyl-carrier protein] <=> trans-Hex-2-enoyl-[acp]. (3R)-3-Hydroxyhexanoyl-[acyl-carrier protein] <=> trans-Hex-2-enoyl-[acp] + H2O (R04954, EC 2.3.1.85). Catalysed by fatty acid synthase, animal type: FASN1, 126924888.
Step 8: trans-Hex-2-enoyl-[acp] <=> Hexanoyl-[acp]. Hexanoyl-[acp] + NADP+ <=> trans-Hex-2-enoyl-[acp] + NADPH + H+ (R04956, EC 2.3.1.85, 1.3.1.-). Catalysed by fatty acid synthase, animal type: FASN1, 126924888; mitochondrial enoyl-[acyl-carrier protein] reductase / trans-2-enoyl-CoA reductase: 126923345.
Step 9: Hexanoyl-[acp] + Malonyl-[acyl-carrier protein] => 3-Oxooctanoyl-[acp]. Hexanoyl-[acp] + Malonyl-[acyl-carrier protein] <=> 3-Oxooctanoyl-[acp] + CO2 + Acyl-carrier protein (R04957, EC 2.3.1.179, 2.3.1.85). Catalysed by fatty acid synthase, animal type: FASN1, 126924888; 3-oxoacyl-[acyl-carrier-protein] synthase II: 126916620.
Step 10: 3-Oxooctanoyl-[acp] <=> (3R)-3-Hydroxyoctanoyl-[acyl-carrier protein]. (3R)-3-Hydroxyoctanoyl-[acyl-carrier protein] + NADP+ <=> 3-Oxooctanoyl-[acp] + NADPH + H+ (R04536, EC 2.3.1.85). Catalysed by fatty acid synthase, animal type: FASN1, 126924888.
Step 11: (3R)-3-Hydroxyoctanoyl-[acyl-carrier protein] <=> trans-Oct-2-enoyl-[acp]. (3R)-3-Hydroxyoctanoyl-[acyl-carrier protein] <=> trans-Oct-2-enoyl-[acp] + H2O (R04537, EC 2.3.1.85). Catalysed by fatty acid synthase, animal type: FASN1, 126924888.
Step 12: trans-Oct-2-enoyl-[acp] <=> Octanoyl-[acp]. Octanoyl-[acp] + NADP+ <=> trans-Oct-2-enoyl-[acp] + NADPH + H+ (R04959, EC 2.3.1.85, 1.3.1.-). Catalysed by fatty acid synthase, animal type: FASN1, 126924888; mitochondrial enoyl-[acyl-carrier protein] reductase / trans-2-enoyl-CoA reductase: 126923345.
Step 13: Octanoyl-[acp] + Malonyl-[acyl-carrier protein] => 3-Oxodecanoyl-[acp]. Octanoyl-[acp] + Malonyl-[acyl-carrier protein] <=> 3-Oxodecanoyl-[acp] + CO2 + Acyl-carrier protein (R04960, EC 2.3.1.179, 2.3.1.85). Catalysed by fatty acid synthase, animal type: FASN1, 126924888; 3-oxoacyl-[acyl-carrier-protein] synthase II: 126916620.
Step 14: 3-Oxodecanoyl-[acp] <=> (3R)-3-Hydroxydecanoyl-[acyl-carrier protein]. (3R)-3-Hydroxydecanoyl-[acyl-carrier protein] + NADP+ <=> 3-Oxodecanoyl-[acp] + NADPH (R04534, EC 2.3.1.85). Catalysed by fatty acid synthase, animal type: FASN1, 126924888.
Step 15: (3R)-3-Hydroxydecanoyl-[acyl-carrier protein] <=> trans-Dec-2-enoyl-[acp]. (3R)-3-Hydroxydecanoyl-[acyl-carrier protein] <=> trans-Dec-2-enoyl-[acp] + H2O (R04535, EC 2.3.1.85). Catalysed by fatty acid synthase, animal type: FASN1, 126924888.
Step 16: trans-Dec-2-enoyl-[acp] <=> Decanoyl-[acp]. Decanoyl-[acp] + NADP+ <=> trans-Dec-2-enoyl-[acp] + NADPH + H+ (R04962, EC 2.3.1.85, 1.3.1.-). Catalysed by fatty acid synthase, animal type: FASN1, 126924888; mitochondrial enoyl-[acyl-carrier protein] reductase / trans-2-enoyl-CoA reductase: 126923345.
Step 17: Decanoyl-[acp] + Malonyl-[acyl-carrier protein] => 3-Oxododecanoyl-[acp]. Decanoyl-[acp] + Malonyl-[acyl-carrier protein] <=> 3-Oxododecanoyl-[acp] + CO2 + Acyl-carrier protein (R04963, EC 2.3.1.179, 2.3.1.85). Catalysed by fatty acid synthase, animal type: FASN1, 126924888; 3-oxoacyl-[acyl-carrier-protein] synthase II: 126916620.
Step 18: 3-Oxododecanoyl-[acp] <=> (3R)-3-Hydroxydodecanoyl-[acyl-carrier protein]. (3R)-3-Hydroxydodecanoyl-[acyl-carrier protein] + NADP+ <=> 3-Oxododecanoyl-[acp] + NADPH + H+ (R04964, EC 2.3.1.85). Catalysed by fatty acid synthase, animal type: FASN1, 126924888.
Step 19: (3R)-3-Hydroxydodecanoyl-[acyl-carrier protein] <=> trans-Dodec-2-enoyl-[acp]. (3R)-3-Hydroxydodecanoyl-[acyl-carrier protein] <=> trans-Dodec-2-enoyl-[acp] + H2O (R04965, EC 2.3.1.85). Catalysed by fatty acid synthase, animal type: FASN1, 126924888.
Step 20: trans-Dodec-2-enoyl-[acp] <=> Dodecanoyl-[acyl-carrier protein]. Dodecanoyl-[acyl-carrier protein] + NADP+ <=> trans-Dodec-2-enoyl-[acp] + NADPH + H+ (R04725, EC 2.3.1.85, 1.3.1.-). Catalysed by fatty acid synthase, animal type: FASN1, 126924888; mitochondrial enoyl-[acyl-carrier protein] reductase / trans-2-enoyl-CoA reductase: 126923345.
Step 21: Dodecanoyl-[acyl-carrier protein] + Malonyl-[acyl-carrier protein] => 3-Oxotetradecanoyl-[acp]. Dodecanoyl-[acyl-carrier protein] + Malonyl-[acyl-carrier protein] <=> 3-Oxotetradecanoyl-[acp] + CO2 + Acyl-carrier protein (R04726, EC 2.3.1.179, 2.3.1.85). Catalysed by fatty acid synthase, animal type: FASN1, 126924888; 3-oxoacyl-[acyl-carrier-protein] synthase II: 126916620.
Step 22: 3-Oxotetradecanoyl-[acp] <=> (3R)-3-Hydroxytetradecanoyl-[acyl-carrier protein]. (3R)-3-Hydroxytetradecanoyl-[acyl-carrier protein] + NADP+ <=> 3-Oxotetradecanoyl-[acp] + NADPH + H+ (R04566, EC 2.3.1.85). Catalysed by fatty acid synthase, animal type: FASN1, 126924888.
Step 23: (3R)-3-Hydroxytetradecanoyl-[acyl-carrier protein] <=> trans-Tetradec-2-enoyl-[acp]. (3R)-3-Hydroxytetradecanoyl-[acyl-carrier protein] <=> trans-Tetradec-2-enoyl-[acp] + H2O (R04568, EC 2.3.1.85). Catalysed by fatty acid synthase, animal type: FASN1, 126924888.
Step 24: trans-Tetradec-2-enoyl-[acp] <=> Tetradecanoyl-[acp]. Tetradecanoyl-[acp] + NADP+ <=> trans-Tetradec-2-enoyl-[acp] + NADPH + H+ (R04967, EC 2.3.1.85, 1.3.1.-). Catalysed by fatty acid synthase, animal type: FASN1, 126924888; mitochondrial enoyl-[acyl-carrier protein] reductase / trans-2-enoyl-CoA reductase: 126923345.
Step 25: Tetradecanoyl-[acp] + Malonyl-[acyl-carrier protein] => 3-Oxohexadecanoyl-[acp]. Tetradecanoyl-[acp] + Malonyl-[acyl-carrier protein] <=> 3-Oxohexadecanoyl-[acp] + CO2 + Acyl-carrier protein (R04968, EC 2.3.1.179, 2.3.1.85). Catalysed by fatty acid synthase, animal type: FASN1, 126924888; 3-oxoacyl-[acyl-carrier-protein] synthase II: 126916620.
Step 26: 3-Oxohexadecanoyl-[acp] <=> (3R)-3-Hydroxypalmitoyl-[acyl-carrier protein]. (3R)-3-Hydroxypalmitoyl-[acyl-carrier protein] + NADP+ <=> 3-Oxohexadecanoyl-[acp] + NADPH + H+ (R04543, EC 2.3.1.85). Catalysed by fatty acid synthase, animal type: FASN1, 126924888.
Step 27: (3R)-3-Hydroxypalmitoyl-[acyl-carrier protein] <=> trans-Hexadec-2-enoyl-[acp]. (3R)-3-Hydroxypalmitoyl-[acyl-carrier protein] <=> trans-Hexadec-2-enoyl-[acp] + H2O (R04544, EC 2.3.1.85). Catalysed by fatty acid synthase, animal type: FASN1, 126924888.
Step 28: trans-Hexadec-2-enoyl-[acp] <=> Hexadecanoyl-[acp]. Hexadecanoyl-[acp] + NADP+ <=> trans-Hexadec-2-enoyl-[acp] + NADPH + H+ (R04970, EC 2.3.1.85, 1.3.1.-). Catalysed by fatty acid synthase, animal type: FASN1, 126924888; mitochondrial enoyl-[acyl-carrier protein] reductase / trans-2-enoyl-CoA reductase: 126923345.

Fatty acid biosynthesis, initiation (module M00082, complete in this genome)
Step 1: Acetyl-CoA <=> Malonyl-CoA. ATP + Acetyl-CoA + HCO3- <=> ADP + Orthophosphate + Malonyl-CoA (R00742, EC 6.4.1.2). Catalysed by acetyl-CoA carboxylase / biotin carboxylase 1: ACC (126920941).
Step 2: Malonyl-CoA => Malonyl-[acyl-carrier protein]. Malonyl-CoA + Acyl-carrier protein <=> CoA + Malonyl-[acyl-carrier protein] (R01626, EC 2.3.1.39, 2.3.1.85). Catalysed by [acyl-carrier-protein] S-malonyltransferase: beg (126916154); fatty acid synthase, animal type: FASN1, 126924888.
Step 3: From the substrate of step 1: Acetyl-CoA => Acetyl-[acyl-carrier protein]. Acetyl-CoA + Acyl-carrier protein <=> CoA + Acetyl-[acyl-carrier protein] (R01624, EC 2.3.1.85). Catalysed by fatty acid synthase, animal type: FASN1, 126924888.
Step 4: Acetyl-[acyl-carrier protein] + Malonyl-[acyl-carrier protein] => Acetoacetyl-[acp]. Reaction R04355 (FASN1, 126924888, 126916620), as in step 1 of module M00083.

Further reactions
  Hexadecanoic acid => Palmitoyl-CoA. ATP + Hexadecanoic acid + CoA <=> AMP + Palmitoyl-CoA + Diphosphate (R01280, EC 6.2.1.3). Catalysed by long-chain-fatty-acid---CoA ligase: Acsl (126920511), 126922815; long-chain-fatty-acid---CoA ligase: bgm (126919104).
  Acyl-[acyl-carrier protein] + Malonyl-[acyl-carrier protein] => 3-Oxoacyl-[acyl-carrier protein]. Acyl-[acyl-carrier protein] + Malonyl-[acyl-carrier protein] <=> 3-Oxoacyl-[acyl-carrier protein] + CO2 + Acyl-carrier protein (R02768, EC 2.3.1.179). Catalysed by 3-oxoacyl-[acyl-carrier-protein] synthase II: 126916620.
  trans-2,3-Dehydroacyl-[acyl-carrier protein] <=> Acyl-[acyl-carrier protein]. Acyl-[acyl-carrier protein] + NADP+ <=> trans-2,3-Dehydroacyl-[acyl-carrier protein] + NADPH + H+ (R01404, EC 1.3.1.-). Catalysed by fatty acid synthase, animal type: FASN1, 126924888; mitochondrial enoyl-[acyl-carrier protein] reductase / trans-2-enoyl-CoA reductase: 126923345.
  Hexadecanoyl-[acp] + Malonyl-[acyl-carrier protein] => 3-Oxostearoyl-[acp]. Hexadecanoyl-[acp] + Malonyl-[acyl-carrier protein] <=> 3-Oxostearoyl-[acp] + Acyl-carrier protein + CO2 (R07762, EC 2.3.1.179). Catalysed by 3-oxoacyl-[acyl-carrier-protein] synthase II: 126916620.
  Tetradecanoyl-[acp] => Tetradecanoic acid. Tetradecanoyl-[acp] + H2O <=> Acyl-carrier protein + Tetradecanoic acid (R08159, EC 3.1.2.14). Catalysed by fatty acid synthase, animal type: FASN1, 126924888.
  Hexadecanoyl-[acp] => Hexadecanoic acid. Hexadecanoyl-[acp] + H2O <=> Acyl-carrier protein + Hexadecanoic acid (R01706, EC 2.3.1.85). Catalysed by fatty acid synthase, animal type: FASN1, 126924888.
  Malonyl-CoA + Acetyl-CoA => Long-chain fatty acid. Acetyl-CoA + n Malonyl-CoA + 2n NADPH + 2n H+ <=> Long-chain fatty acid + n CO2 + 2n NADP+ + (n+1) CoA + n H2O (R05188, EC 2.3.1.85). Catalysed by fatty acid synthase, animal type: FASN1, 126924888.
  Long-chain fatty acid => Long-chain acyl-CoA. ATP + Long-chain fatty acid + CoA <=> AMP + Diphosphate + Long-chain acyl-CoA (R00390, EC 6.2.1.3). Catalysed by long-chain-fatty-acid---CoA ligase: Acsl, 126922815; long-chain-fatty-acid---CoA ligase: bgm.

Other genes on the map
  ND-ACP (126916031): acyl carrier protein, mitochondrial isoform X1 [K03955]
  126916215: estradiol 17-beta-dehydrogenase 8 [K13370; EC 1.1.1.62, 1.1.1.239]

Compounds on the reference map, across all species
Acetyl-CoA; Malonyl-CoA; Palmitoyl-CoA; Acyl-[acyl-carrier protein]; Acyl-carrier protein; Hexadecanoic acid; Malonate; Long-chain fatty acid; 3-Oxoacyl-[acyl-carrier protein]; trans-2,3-Dehydroacyl-[acyl-carrier protein]; (9Z)-Octadecenoic acid; Oleoyl-[acyl-carrier protein]; Malonyl-[acyl-carrier protein]; (3R)-3-Hydroxyacyl-[acyl-carrier protein]; Octadecanoic acid; Decanoic acid; Dodecanoic acid; Long-chain acyl-CoA; Acetyl-[acyl-carrier protein]; Octadecanoyl-[acyl-carrier protein]; cis-Dec-3-enoyl-[acp]; But-2-enoyl-[acyl-carrier protein]; (3R)-3-Hydroxybutanoyl-[acyl-carrier protein]; (3R)-3-Hydroxydecanoyl-[acyl-carrier protein]; (3R)-3-Hydroxyoctanoyl-[acyl-carrier protein]; (3R)-3-Hydroxypalmitoyl-[acyl-carrier protein]; (3R)-3-Hydroxytetradecanoyl-[acyl-carrier protein]; Dodecanoyl-[acyl-carrier protein]; Acetoacetyl-[acp]; Butyryl-[acp]; 3-Oxohexanoyl-[acp]; (3R)-3-Hydroxyhexanoyl-[acyl-carrier protein]; trans-Hex-2-enoyl-[acp]; Hexanoyl-[acp]; 3-Oxooctanoyl-[acp]; trans-Oct-2-enoyl-[acp]; Octanoyl-[acp]; 3-Oxodecanoyl-[acp]; trans-Dec-2-enoyl-[acp]; Decanoyl-[acp]; 3-Oxododecanoyl-[acp]; (3R)-3-Hydroxydodecanoyl-[acyl-carrier protein]; trans-Dodec-2-enoyl-[acp]; 3-Oxotetradecanoyl-[acp]; trans-Tetradec-2-enoyl-[acp]; Tetradecanoyl-[acp]; 3-Oxohexadecanoyl-[acp]; trans-Hexadec-2-enoyl-[acp]; Hexadecanoyl-[acp]; Octanoic acid; Tetradecanoic acid; (9Z)-Hexadecenoic acid; 3-Oxostearoyl-[acp]; (3R)-3-Hydroxyoctadecanoyl-[acyl-carrier protein]; (2E)-Octadecenoyl-[acp]; Hexadecenoyl-[acyl-carrier protein]; Long-chain acyl-[acyl-carrier protein]; n-7 Unsaturated acyl-[acyl-carrier protein]

Modules complete in this genome
  beta-Oxidation, acyl-CoA synthesis (M00086)
  Fatty acid biosynthesis, initiation (M00082)
  Fatty acid biosynthesis, elongation (M00083)

Related pathways
  Citrate cycle (TCA cycle); Fatty acid elongation; Fatty acid degradation; beta-Alanine metabolism; Glycerolipid metabolism; Glycerophospholipid metabolism; Pyruvate metabolism; Lipoic acid metabolism
